Xylene degradation - Brevibacillus laterosporus
KEGG pathway blr00622
Organism: Brevibacillus laterosporus (Prokaryotes > Bacteria > Bacilli > Brevibacillus)
The steps and any description are KEGG's general ones. This genome's genes are matched to them by orthology.
Class: Metabolism > Xenobiotics biodegradation and metabolism

Reactions
  4-Methylcatechol => 2-Hydroxy-5-methyl-cis,cis-muconic semialdehyde. 4-Methylcatechol + Oxygen <=> 2-Hydroxy-5-methyl-cis,cis-muconic semialdehyde (R05295, EC 1.13.11.2). Catalysed by catechol 2,3-dioxygenase: BRLA_c039070.
  2,3-Dihydroxytoluene => 2-Hydroxy-6-keto-2,4-heptadienoate. 2,3-Dihydroxytoluene + Oxygen <=> 2-Hydroxy-6-keto-2,4-heptadienoate (R04089, EC 1.13.11.2). Catalysed by catechol 2,3-dioxygenase: BRLA_c039070.
